Carbohydrate-active enzymes of one genome, by CAZy family (locus or protein name [GenBank protein]).
Glycoside Hydrolases (GH) in 76 proteins; GlycosylTransferases (GT) in 49 proteins; Polysaccharide Lyases (PL) in 4 proteins; Carbohydrate Esterases (CE) in 9 proteins; Carbohydrate-Binding Modules (CBM) in 12 proteins

GH1 (4): NicSoilB11_03260 (BglB) [BCW74001.1]; NicSoilB11_34360 [BCW77111.1]; NicSoilB11_03480 [BCW74023.1]; NicSoilB11_28870 [BCW76562.1]
GH2 (1): NicSoilB11_38740 (Lacz_2) [BCW77549.1]
GH3 (5): NicSoilB11_42410 [BCW77916.1]; NicSoilB11_06920 [BCW74367.1]; NicSoilB11_27980 [BCW76473.1]; NicSoilB11_09750 [BCW74650.1]; NicSoilB11_43050 [BCW77980.1]
GH4 (1): NicSoilB11_28060 (CelF) [BCW76481.1]
GH13 (13): NicSoilB11_41550 [BCW77830.1]; NicSoilB11_05410 [BCW74216.1]; NicSoilB11_07670 [BCW74442.1]; NicSoilB11_41540 [BCW77829.1]; NicSoilB11_07660 (Glge1) [BCW74441.1]; NicSoilB11_37370 [BCW77412.1]; NicSoilB11_29460 [BCW76621.1]; NicSoilB11_01930 [BCW73868.1]; NicSoilB11_28130 (TreY) [BCW76488.1]; NicSoilB11_37390 [BCW77414.1]; NicSoilB11_41500 [BCW77825.1]; NicSoilB11_07710 [BCW74446.1]; NicSoilB11_04140 [BCW74089.1]
GH15 (3): NicSoilB11_34330 (fragment) [BCW77108.1]; NicSoilB11_38080 [BCW77483.1]; NicSoilB11_31110 [BCW76786.1]
GH16 (1): NicSoilB11_40440 [BCW77719.1]
GH25 (1): NicSoilB11_25980 (fragment) [BCW76273.1]
GH26 (3): NicSoilB11_08900 [BCW74565.1]; NicSoilB11_41320 [BCW77807.1]; NicSoilB11_40930 [BCW77768.1]
GH29 (1): NicSoilB11_09410 [BCW74616.1]
GH32 (4): NicSoilB11_35940 (SacC) [BCW77269.1]; NicSoilB11_06460 (Levb_2) [BCW74321.1]; NicSoilB11_01230 (Levb_1) [BCW73798.1]; NicSoilB11_01220 [BCW73797.1]
GH32+CBM38+GH32 (1): NicSoilB11_27800 [BCW76455.1]
GH35 (1): NicSoilB11_37090 (Lacz_1) [BCW77384.1]
GH36 (1): NicSoilB11_33810 (GalA) [BCW77056.1]
GH38 (1): NicSoilB11_08320 [BCW74507.1]
GH42 (2): NicSoilB11_09680 [BCW74643.1]; NicSoilB11_33320 [BCW77007.1]
GH43 (1): NicSoilB11_03540 [BCW74029.1]
GH51 (2): NicSoilB11_03090 [BCW73984.1]; NicSoilB11_33850 [BCW77060.1]
GH55 (1): NicSoilB11_03210 [BCW73996.1]
GH63 (1): NicSoilB11_36580 [BCW77333.1]
GH65 (2): NicSoilB11_25690 [BCW76244.1]; NicSoilB11_04550 [BCW74130.1]
GH68 (1): NicSoilB11_05350 (SacB) [BCW74210.1]
GH76 (1): NicSoilB11_06470 [BCW74322.1]
GH77 (1): NicSoilB11_04130 [BCW74088.1]
GH78 (3): NicSoilB11_33260 [BCW77001.1]; NicSoilB11_42420 [BCW77917.1]; NicSoilB11_03530 [BCW74028.1]
GH91 (1): NicSoilB11_35920 [BCW77267.1]
GH127 (1): NicSoilB11_10050 [BCW74680.1]
GH154 (1): NicSoilB11_37000 [BCW77375.1]
GH159 (1): NicSoilB11_36880 [BCW77363.1]
GH176 (2): NicSoilB11_18350 [BCW75510.1]; NicSoilB11_06190 [BCW74294.1]
GH184 (2): NicSoilB11_27250 [BCW76400.1]; NicSoilB11_41690 [BCW77844.1]
GH188 (1): NicSoilB11_09560 [BCW74631.1]
GHnc (3): NicSoilB11_07040 [BCW74379.1]; NicSoilB11_18580 [BCW75533.1]; NicSoilB11_30800 [BCW76755.1]
GHnc+CBM50 (1): NicSoilB11_09060 [BCW74581.1]
GT1 (1): NicSoilB11_29970 [BCW76672.1]
GT2 (17): NicSoilB11_40460 [BCW77721.1]; NicSoilB11_26170 [BCW76292.1]; NicSoilB11_36110 [BCW77286.1]; NicSoilB11_26020 [BCW76277.1]; NicSoilB11_25120 [BCW76187.1]; NicSoilB11_26070 [BCW76282.1]; NicSoilB11_26080 [BCW76283.1]; NicSoilB11_20240 [BCW75699.1]; NicSoilB11_00110 [BCW73686.1]; NicSoilB11_07070 [BCW74382.1]; NicSoilB11_26090 [BCW76284.1]; NicSoilB11_28230 [BCW76498.1]; NicSoilB11_40520 [BCW77727.1]; NicSoilB11_26040 [BCW76279.1]; NicSoilB11_26100 [BCW76285.1]; NicSoilB11_28400 [BCW76515.1]; NicSoilB11_40530 (fragment) [BCW77728.1]
GT4 (11): NicSoilB11_06180 [BCW74293.1]; NicSoilB11_19800 [BCW75655.1]; NicSoilB11_31460 (fragment) [BCW76821.1]; NicSoilB11_11900 [BCW74865.1]; NicSoilB11_14340 [BCW75109.1]; NicSoilB11_20880 [BCW75763.1]; NicSoilB11_28070 (MshA) [BCW76482.1]; NicSoilB11_04920 [BCW74167.1]; NicSoilB11_31440 (fragment) [BCW76819.1]; NicSoilB11_06990 [BCW74374.1]; NicSoilB11_31510 (fragment) [BCW76826.1]
GT9 (3): NicSoilB11_19920 [BCW75667.1]; NicSoilB11_04900 [BCW74165.1]; NicSoilB11_19910 [BCW75666.1]
GT20 (1): NicSoilB11_07760 [BCW74451.1]
GT26 (1): NicSoilB11_25130 [BCW76188.1]
GT28 (2): NicSoilB11_18330 [BCW75508.1]; NicSoilB11_16350 (MurG) [BCW75310.1]
GT35 (1): NicSoilB11_07640 (fragment) [BCW74439.1]
GT39 (1): NicSoilB11_13090 [BCW74984.1]
GT51 (3): NicSoilB11_33930 [BCW77068.1]; NicSoilB11_34610 [BCW77136.1]; NicSoilB11_30990 [BCW76774.1]
GT119 (3): NicSoilB11_30690 [BCW76744.1]; NicSoilB11_16340 [BCW75309.1]; NicSoilB11_00240 [BCW73699.1]
GTnc (4): NicSoilB11_01810 [BCW73856.1]; NicSoilB11_04800 [BCW74155.1]; NicSoilB11_04910 [BCW74166.1]; NicSoilB11_12980 (fragment) [BCW74973.1]
PL1 (1): NicSoilB11_35080 [BCW77183.1]
PL11 (1): NicSoilB11_35590 (YesX) [BCW77234.1]
PL26 (1): NicSoilB11_35570 [BCW77232.1]
PL33 (1): NicSoilB11_37030 [BCW77378.1]
CE4 (2): NicSoilB11_38460 [BCW77521.1]; NicSoilB11_21720 [BCW75847.1]
CE4+GT2 (1): NicSoilB11_18620 [BCW75537.1]
CE7 (1): NicSoilB11_33100 [BCW76985.1]
CE9 (1): NicSoilB11_35800 [BCW77255.1]
CE12 (1): NicSoilB11_33200 (RhgT) [BCW76995.1]
CE12+CE8 (1): NicSoilB11_35090 [BCW77184.1]
CE14 (1): NicSoilB11_12740 (McA) [BCW74949.1]
CBM48+GH13 (4): NicSoilB11_28140 (Glgx_2) [BCW76489.1]; NicSoilB11_28120 (TreZ) [BCW76487.1]; NicSoilB11_07600 (Glgx_1) [BCW74435.1]; NicSoilB11_07680 [BCW74443.1]
CBM50 (3): NicSoilB11_29800 [BCW76655.1]; NicSoilB11_21640 [BCW75839.1]; NicSoilB11_26280 [BCW76303.1]
CBM50+CBM50+CBM50+GH23 (1): NicSoilB11_16200 [BCW75295.1]
CBM67+GH78 (1): NicSoilB11_03590 [BCW74034.1]
CBM96+GH16 (1): NicSoilB11_38860 [BCW77561.1]

Name of this entry: Arthrobacter sp. NicSoilB11.